Inositol phosphate metabolism in Agathobaculum butyriciproducens (metagenomic species pangenome msp_0769)
Subsystem of Gut microbiome atlas model msp_0769, a genome-scale metabolic model of Agathobaculum butyriciproducens (metagenomic species pangenome msp_0769). It holds 6 reactions.
The model file names no subsystems; reactions are grouped by the subsystem or pathway that their identifiers have in BiGG, VMH, KEGG or MetaCyc, so a group may be only a fragment of its pathway.

- H2O + Inositol 1-phosphate → Phosphate + H+ + L-Inositol in the cytosol. myo-Inositol 1-phosphate phosphahydrolase (EC 3.1.3.25), no gene assigned.
- H2O + Inositol 4-phosphate → Phosphate + H+ + L-Inositol in the cytosol. myo-Inositol 4-phosphate phosphahydrolase (EC 3.1.3.25), no gene assigned.
- Glycerone-phosphate + 3-Oxopropanoate → DKHP in the cytosol. 5-Dehydro-2-deoxy-D-glyconate-6-phosphate (EC 4.1.2.29, 4.1.2.13), no gene assigned.
- 2-Inosose → H2O + DKDI in the cytosol. 2,4,6/3,5-Pentahydroxycyclohexanone hydro-lyase (EC 4.2.1.44), no gene assigned.
- H2O + DKDI → H+ + 5-Deoxy glucuronic acid in the cytosol. rxn12147 (EC 3.7.1.-, 3.7.1.22), no gene assigned.
- 5-Deoxy glucuronic acid ⇌ DKH in the cytosol. rxn12146 (EC 5.3.1.-), no gene assigned.